Organism: Dysgonomonas gadei ATCC BAA-286. Proteins placed by automatic annotation (unreviewed entries).

Sub-pathway: agmatine from L-arginine
Step 1 of 1: arginine decarboxylase (EC 4.1.1.19). Genes: speA (HMPREF9455_01958, F5IXZ1)
  L-arginine + H(+) = agmatine + CO2 [RHEA:17641]

Pathway: agmatine biosynthesis (amine and polyamine biosynthesis) in Dysgonomonas gadei ATCC BAA-286.
